A KEGG organism pathway
Organism: Bactrocera oleae (olive fruit fly) (Eukaryotes > Animals > Insects > Diptera)
The steps and any description are KEGG's general ones. This genome's genes are matched to them by orthology.

Reactions
- (1R,2S)-Naphthalene 1,2-oxide => (1R)-Hydroxy-(2R)-glutathionyl-1,2-dihydronaphthalene. (1R,2S)-Naphthalene 1,2-oxide + Glutathione <=> (1R)-Hydroxy-(2R)-glutathionyl-1,2-dihydronaphthalene (R07002, EC 2.5.1.18). Catalysed by glutathione S-transferase: 106614225, GstT4 (106614650), 106615159, 106615160, 106615161, 106615162, 106615165, GstD11 (106615180), 106615676, 106615679, 106616574, 106616580, 106616594, GstT3 (106619263), GstE11 (106620751), GstE10 (106620897), 106620898, 106620900, 106620904, 106620910, 106620911, 106621317, 106624339, GstE13 (106624409), 106626856, GstE12 (106626929); prostaglandin-H2 D-isomerase / glutathione transferase: GstS1 (106615995).
- 1,2-Dihydronaphthalene-1,2-diol => Naphthalene-1,2-diol. 1,2-Dihydronaphthalene-1,2-diol + NADP+ <=> Naphthalene-1,2-diol + NADPH + H+ (R07015, EC 1.3.1.20). Catalysed by dihydrodiol dehydrogenase / D-xylose 1-dehydrogenase (NADP): 106627582, 106627594, 106627595.
- (1S,2R)-Naphthalene 1,2-oxide => (1R)-Glutathionyl-(2R)-hydroxy-1,2-dihydronaphthalene. (1S,2R)-Naphthalene 1,2-oxide + Glutathione <=> (1R)-Glutathionyl-(2R)-hydroxy-1,2-dihydronaphthalene (R07003, EC 2.5.1.18). Catalysed by glutathione S-transferase: 106614225, GstT4, 106615159, 106615160, 106615161, 106615162, 106615165, GstD11, 106615676, 106615679, 106616574, 106616580, 106616594, GstT3, GstE11, GstE10, 106620898, 106620900, 106620904, 106620910, 106620911, 106621317, 106624339, GstE13, 106626856, GstE12; prostaglandin-H2 D-isomerase / glutathione transferase: GstS1.
- (1S,2R)-Naphthalene 1,2-oxide => (1S)-Hydroxy-(2S)-glutathionyl-1,2-dihydronaphthalene. (1S,2R)-Naphthalene 1,2-oxide + Glutathione <=> (1S)-Hydroxy-(2S)-glutathionyl-1,2-dihydronaphthalene (R07004, EC 2.5.1.18). Catalysed by glutathione S-transferase: 106614225, GstT4, 106615159, 106615160, 106615161, 106615162, 106615165, GstD11, 106615676, 106615679, 106616574, 106616580, 106616594, GstT3, GstE11, GstE10, 106620898, 106620900, 106620904, 106620910, 106620911, 106621317, 106624339, GstE13, 106626856, GstE12; prostaglandin-H2 D-isomerase / glutathione transferase: GstS1.
- 1-Nitronaphthalene-7,8-oxide => 1-Nitro-7-hydroxy-8-glutathionyl-7,8-dihydronaphthalene. 1-Nitronaphthalene-7,8-oxide + Glutathione <=> 1-Nitro-7-hydroxy-8-glutathionyl-7,8-dihydronaphthalene (R07023, EC 2.5.1.18). Catalysed by glutathione S-transferase: 106614225, GstT4, 106615159, 106615160, 106615161, 106615162, 106615165, GstD11, 106615676, 106615679, 106616574, 106616580, 106616594, GstT3, GstE11, GstE10, 106620898, 106620900, 106620904, 106620910, 106620911, 106621317, 106624339, GstE13, 106626856, GstE12; prostaglandin-H2 D-isomerase / glutathione transferase: GstS1.
- 1-Nitronaphthalene-7,8-oxide => 1-Nitro-7-glutathionyl-8-hydroxy-7,8-dihydronaphthalene. 1-Nitronaphthalene-7,8-oxide + Glutathione <=> 1-Nitro-7-glutathionyl-8-hydroxy-7,8-dihydronaphthalene (R07024, EC 2.5.1.18). Catalysed by glutathione S-transferase: 106614225, GstT4, 106615159, 106615160, 106615161, 106615162, 106615165, GstD11, 106615676, 106615679, 106616574, 106616580, 106616594, GstT3, GstE11, GstE10, 106620898, 106620900, 106620904, 106620910, 106620911, 106621317, 106624339, GstE13, 106626856, GstE12; prostaglandin-H2 D-isomerase / glutathione transferase: GstS1.
- 1-Nitronaphthalene-5,6-oxide => 1-Nitro-5-hydroxy-6-glutathionyl-5,6-dihydronaphthalene. 1-Nitronaphthalene-5,6-oxide + Glutathione <=> 1-Nitro-5-hydroxy-6-glutathionyl-5,6-dihydronaphthalene (R07025, EC 2.5.1.18). Catalysed by glutathione S-transferase: 106614225, GstT4, 106615159, 106615160, 106615161, 106615162, 106615165, GstD11, 106615676, 106615679, 106616574, 106616580, 106616594, GstT3, GstE11, GstE10, 106620898, 106620900, 106620904, 106620910, 106620911, 106621317, 106624339, GstE13, 106626856, GstE12; prostaglandin-H2 D-isomerase / glutathione transferase: GstS1.
- 1-Nitronaphthalene-5,6-oxide => 1-Nitro-5-glutathionyl-6-hydroxy-5,6-dihydronaphthalene. 1-Nitronaphthalene-5,6-oxide + Glutathione <=> 1-Nitro-5-glutathionyl-6-hydroxy-5,6-dihydronaphthalene (R07026, EC 2.5.1.18). Catalysed by glutathione S-transferase: 106614225, GstT4, 106615159, 106615160, 106615161, 106615162, 106615165, GstD11, 106615676, 106615679, 106616574, 106616580, 106616594, GstT3, GstE11, GstE10, 106620898, 106620900, 106620904, 106620910, 106620911, 106621317, 106624339, GstE13, 106626856, GstE12; prostaglandin-H2 D-isomerase / glutathione transferase: GstS1.
- Bromobenzene-3,4-oxide => 3,4-Dihydro-3-hydroxy-4-S-glutathionyl bromobenzene. Bromobenzene-3,4-oxide + Glutathione <=> 3,4-Dihydro-3-hydroxy-4-S-glutathionyl bromobenzene (R07069, EC 2.5.1.18). Catalysed by glutathione S-transferase: 106614225, GstT4, 106615159, 106615160, 106615161, 106615162, 106615165, GstD11, 106615676, 106615679, 106616574, 106616580, 106616594, GstT3, GstE11, GstE10, 106620898, 106620900, 106620904, 106620910, 106620911, 106621317, 106624339, GstE13, 106626856, GstE12; prostaglandin-H2 D-isomerase / glutathione transferase: GstS1.
- Bromobenzene-2,3-oxide => 2,3-Dihydro-2-S-glutathionyl-3-hydroxy bromobenzene. Bromobenzene-2,3-oxide + Glutathione <=> 2,3-Dihydro-2-S-glutathionyl-3-hydroxy bromobenzene (R07070, EC 2.5.1.18). Catalysed by glutathione S-transferase: 106614225, GstT4, 106615159, 106615160, 106615161, 106615162, 106615165, GstD11, 106615676, 106615679, 106616574, 106616580, 106616594, GstT3, GstE11, GstE10, 106620898, 106620900, 106620904, 106620910, 106620911, 106621317, 106624339, GstE13, 106626856, GstE12; prostaglandin-H2 D-isomerase / glutathione transferase: GstS1.
- Benzo[a]pyrene-7,8-dihydrodiol => 7,8-Dihydro-7-hydroxy-8-S-glutathionyl-benzo[a]pyrene. Benzo[a]pyrene-7,8-dihydrodiol + Glutathione <=> 7,8-Dihydro-7-hydroxy-8-S-glutathionyl-benzo[a]pyrene + H2O (R07084, EC 2.5.1.18). Catalysed by glutathione S-transferase: 106614225, GstT4, 106615159, 106615160, 106615161, 106615162, 106615165, GstD11, 106615676, 106615679, 106616574, 106616580, 106616594, GstT3, GstE11, GstE10, 106620898, 106620900, 106620904, 106620910, 106620911, 106621317, 106624339, GstE13, 106626856, GstE12; prostaglandin-H2 D-isomerase / glutathione transferase: GstS1.
- Benzo[a]pyrene-4,5-oxide => 4,5-Dihydro-4-hydroxy-5-S-glutathionyl-benzo[a]pyrene. Benzo[a]pyrene-4,5-oxide + Glutathione <=> 4,5-Dihydro-4-hydroxy-5-S-glutathionyl-benzo[a]pyrene (R07083, EC 2.5.1.18). Catalysed by glutathione S-transferase: 106614225, GstT4, 106615159, 106615160, 106615161, 106615162, 106615165, GstD11, 106615676, 106615679, 106616574, 106616580, 106616594, GstT3, GstE11, GstE10, 106620898, 106620900, 106620904, 106620910, 106620911, 106621317, 106624339, GstE13, 106626856, GstE12; prostaglandin-H2 D-isomerase / glutathione transferase: GstS1.
- 2,2-Dichloroacetaldehyde => S-(2,2-Dichloro-1-hydroxy)ethyl glutathione. 2,2-Dichloroacetaldehyde + Glutathione <=> S-(2,2-Dichloro-1-hydroxy)ethyl glutathione (R07091, EC 2.5.1.18). Catalysed by glutathione S-transferase: 106614225, GstT4, 106615159, 106615160, 106615161, 106615162, 106615165, GstD11, 106615676, 106615679, 106616574, 106616580, 106616594, GstT3, GstE11, GstE10, 106620898, 106620900, 106620904, 106620910, 106620911, 106621317, 106624339, GstE13, 106626856, GstE12; prostaglandin-H2 D-isomerase / glutathione transferase: GstS1.
- 1,1-Dichloroethylene epoxide => 2-(S-Glutathionyl)acetyl chloride. 1,1-Dichloroethylene epoxide + Glutathione <=> 2-(S-Glutathionyl)acetyl chloride + Hydrochloric acid (R07092, EC 2.5.1.18). Catalysed by glutathione S-transferase: 106614225, GstT4, 106615159, 106615160, 106615161, 106615162, 106615165, GstD11, 106615676, 106615679, 106616574, 106616580, 106616594, GstT3, GstE11, GstE10, 106620898, 106620900, 106620904, 106620910, 106620911, 106621317, 106624339, GstE13, 106626856, GstE12; prostaglandin-H2 D-isomerase / glutathione transferase: GstS1.
- 2-(S-Glutathionyl)acetyl chloride => 2-(S-Glutathionyl)acetyl glutathione. 2-(S-Glutathionyl)acetyl chloride + Glutathione <=> 2-(S-Glutathionyl)acetyl glutathione + Hydrochloric acid (R07094, EC 2.5.1.18). Catalysed by glutathione S-transferase: 106614225, GstT4, 106615159, 106615160, 106615161, 106615162, 106615165, GstD11, 106615676, 106615679, 106616574, 106616580, 106616594, GstT3, GstE11, GstE10, 106620898, 106620900, 106620904, 106620910, 106620911, 106621317, 106624339, GstE13, 106626856, GstE12; prostaglandin-H2 D-isomerase / glutathione transferase: GstS1.
- Chloroacetyl chloride => S-(2-Chloroacetyl)glutathione. Chloroacetyl chloride + Glutathione <=> S-(2-Chloroacetyl)glutathione + Hydrochloric acid (R07093, EC 2.5.1.18). Catalysed by glutathione S-transferase: 106614225, GstT4, 106615159, 106615160, 106615161, 106615162, 106615165, GstD11, 106615676, 106615679, 106616574, 106616580, 106616594, GstT3, GstE11, GstE10, 106620898, 106620900, 106620904, 106620910, 106620911, 106621317, 106624339, GstE13, 106626856, GstE12; prostaglandin-H2 D-isomerase / glutathione transferase: GstS1.
- Chloral hydrate => Trichloroacetate. Chloral hydrate + NAD+ <=> Trichloroacetate + NADH + H+ (R07104, EC 1.2.1.5). Catalysed by aldehyde dehydrogenase (NAD(P)+): Aldh-III (106618900).
- Chloral hydrate => Trichloroethanol. Chloral hydrate + NADH + H+ <=> Trichloroethanol + NAD+ + H2O (R07105, EC 1.1.1.1). Catalysed by S-(hydroxymethyl)glutathione dehydrogenase / alcohol dehydrogenase: Fdh (106616522).
- Trichloroethanol <=> Trichloroethanol glucuronide. Trichloroethanol + UDP-glucuronate <=> Trichloroethanol glucuronide + UDP (R07106, EC 2.4.1.17). Catalysed by glucuronosyltransferase: Ugt317A1 (106614487), 106616190, 106616191, 106616199, Ugt316A1 (106616285), Ugt36A1 (106617669), 106620162, 106623376, 106623379, 106626153, 106627558, 106627564, 106627569.
- Trichloroethene => S-(1,2-Dichlorovinyl)glutathione. Trichloroethene + Glutathione <=> S-(1,2-Dichlorovinyl)glutathione + Hydrochloric acid (R07100, EC 2.5.1.18). Catalysed by glutathione S-transferase: 106614225, GstT4, 106615159, 106615160, 106615161, 106615162, 106615165, GstD11, 106615676, 106615679, 106616574, 106616580, 106616594, GstT3, GstE11, GstE10, 106620898, 106620900, 106620904, 106620910, 106620911, 106621317, 106624339, GstE13, 106626856, GstE12; prostaglandin-H2 D-isomerase / glutathione transferase: GstS1.
- 2-Bromoacetaldehyde => S-(Formylmethyl)glutathione. 2-Bromoacetaldehyde + Glutathione <=> S-(Formylmethyl)glutathione + Hydrobromic acid (R07116, EC 2.5.1.18). Catalysed by glutathione S-transferase: 106614225, GstT4, 106615159, 106615160, 106615161, 106615162, 106615165, GstD11, 106615676, 106615679, 106616574, 106616580, 106616594, GstT3, GstE11, GstE10, 106620898, 106620900, 106620904, 106620910, 106620911, 106621317, 106624339, GstE13, 106626856, GstE12; prostaglandin-H2 D-isomerase / glutathione transferase: GstS1.
- 1,2-Dibromoethane => Glutathione episulfonium ion. 1,2-Dibromoethane + Glutathione + H+ <=> Glutathione episulfonium ion + 2 Hydrobromic acid (R07113, EC 2.5.1.18). Catalysed by glutathione S-transferase: 106614225, GstT4, 106615159, 106615160, 106615161, 106615162, 106615165, GstD11, 106615676, 106615679, 106616574, 106616580, 106616594, GstT3, GstE11, GstE10, 106620898, 106620900, 106620904, 106620910, 106620911, 106621317, 106624339, GstE13, 106626856, GstE12; prostaglandin-H2 D-isomerase / glutathione transferase: GstS1.
- Aflatoxin B1-exo-8,9-epoxide => Aflatoxin B1exo-8,9-epoxide-GSH. Aflatoxin B1-exo-8,9-epoxide + Glutathione <=> Aflatoxin B1exo-8,9-epoxide-GSH (R09409, EC 2.5.1.18). Catalysed by glutathione S-transferase: 106614225, GstT4, 106615159, 106615160, 106615161, 106615162, 106615165, GstD11, 106615676, 106615679, 106616574, 106616580, 106616594, GstT3, GstE11, GstE10, 106620898, 106620900, 106620904, 106620910, 106620911, 106621317, 106624339, GstE13, 106626856, GstE12; prostaglandin-H2 D-isomerase / glutathione transferase: GstS1.
- Links 4-(Methylnitrosamino)-1-(3-pyridyl)-1-butanol and 4-(Methylnitrosamino)-1-(3-pyridyl)-1-butanol glucuronide. 4-(Methylnitrosamino)-1-(3-pyridyl)-1-butanol + UDP-glucuronate <=> 4-(Methylnitrosamino)-1-(3-pyridyl)-1-butanol glucuronide + UDP (R09426, EC 2.4.1.17). Catalysed by glucuronosyltransferase: Ugt317A1, 106616190, 106616191, 106616199, Ugt316A1, Ugt36A1, 106620162, 106623376, 106623379, 106626153, 106627558, 106627564, 106627569.
- Links 4-(Methylnitrosamino)-1-(3-pyridyl)-1-butanol and NNAL-N-glucuronide. 4-(Methylnitrosamino)-1-(3-pyridyl)-1-butanol + UDP-glucuronate <=> NNAL-N-glucuronide + UDP (R09427, EC 2.4.1.17). Catalysed by glucuronosyltransferase: Ugt317A1, 106616190, 106616191, 106616199, Ugt316A1, Ugt36A1, 106620162, 106623376, 106623379, 106626153, 106627558, 106627564, 106627569.

This pathway is Metabolism of xenobiotics by cytochrome P450 - Bactrocera oleae (olive fruit fly).
KEGG pathway bod00980
Class: Metabolism > Xenobiotics biodegradation and metabolism
